A KEGG organism pathway
Organism: Jannaschia sp. CCS1 (Prokaryotes > Bacteria > Alphaproteobacteria > Jannaschia)
The steps and any description are KEGG's general ones. This genome's genes are matched to them by orthology.

[Reaction sequence 1 (genes listed for only part of it)]
(1) Malonyl-[acyl-carrier protein] => Malonyl-[acp] methyl ester. Reaction R09543. No gene is listed for this step.
(2) Malonyl-[acp] methyl ester => 3-Ketoglutaryl-[acp] methyl ester. Malonyl-[acp] methyl ester + Malonyl-[acyl-carrier protein] <=> 3-Ketoglutaryl-[acp] methyl ester + CO2 + Acyl-carrier protein (R10115, EC 2.3.1.179, 2.3.1.41). Catalysed by 3-oxoacyl-[acyl-carrier-protein] synthase I: Jann_1656; 3-oxoacyl-[acyl-carrier-protein] synthase II: Jann_1629.
(3) 3-Ketoglutaryl-[acp] methyl ester => 3-Hydroxyglutaryl-[acp] methyl ester. 3-Ketoglutaryl-[acp] methyl ester + NADPH + H+ <=> 3-Hydroxyglutaryl-[acp] methyl ester + NADP+ (R10116, EC 1.1.1.100). Catalysed by 3-oxoacyl-[acyl-carrier protein] reductase: Jann_0774, Jann_1207, Jann_1345, Jann_1626, Jann_2277, Jann_3776.
(4) 3-Hydroxyglutaryl-[acp] methyl ester => Enoylglutaryl-[acp] methyl ester. 3-Hydroxyglutaryl-[acp] methyl ester <=> Enoylglutaryl-[acp] methyl ester + H2O (R10117, EC 4.2.1.59). Catalysed by 3-hydroxyacyl-[acyl-carrier-protein] dehydratase: Jann_2451.
(5) Enoylglutaryl-[acp] methyl ester => Glutaryl-[acp] methyl ester. Enoylglutaryl-[acp] methyl ester + NADPH + H+ <=> Glutaryl-[acp] methyl ester + NADP+ (R10118, EC 1.3.1.10). Catalysed by enoyl-[acyl-carrier protein] reductase I: Jann_1657, Jann_2476.
(6) Glutaryl-[acp] methyl ester => 3-Ketopimeloyl-[acp] methyl ester. Glutaryl-[acp] methyl ester + Malonyl-[acyl-carrier protein] <=> 3-Ketopimeloyl-[acp] methyl ester + CO2 + Acyl-carrier protein (R10119, EC 2.3.1.179, 2.3.1.41). Catalysed by 3-oxoacyl-[acyl-carrier-protein] synthase I: Jann_1656; 3-oxoacyl-[acyl-carrier-protein] synthase II: Jann_1629.
(7) 3-Ketopimeloyl-[acp] methyl ester => 3-Hydroxypimeloyl-[acp] methyl ester. 3-Ketopimeloyl-[acp] methyl ester + NADPH + H+ <=> 3-Hydroxypimeloyl-[acp] methyl ester + NADP+ (R10120, EC 1.1.1.100). Catalysed by 3-oxoacyl-[acyl-carrier protein] reductase: Jann_0774, Jann_1207, Jann_1345, Jann_1626, Jann_2277, Jann_3776.
(8) 3-Hydroxypimeloyl-[acp] methyl ester => Enoylpimeloyl-[acp] methyl ester. 3-Hydroxypimeloyl-[acp] methyl ester <=> Enoylpimeloyl-[acp] methyl ester + H2O (R10121, EC 4.2.1.59). Catalysed by 3-hydroxyacyl-[acyl-carrier-protein] dehydratase: Jann_2451.
(9) Enoylpimeloyl-[acp] methyl ester => Pimeloyl-[acyl-carrier protein] methyl ester. Enoylpimeloyl-[acp] methyl ester + NADPH + H+ <=> Pimeloyl-[acyl-carrier protein] methyl ester + NADP+ (R10122, EC 1.3.1.10). Catalysed by enoyl-[acyl-carrier protein] reductase I: Jann_1657, Jann_2476.
(10) Pimeloyl-[acyl-carrier protein] methyl ester => Pimeloyl-[acyl-carrier protein]. Reaction R09725. No gene is listed for this step.

[Further reactions]
  Biotin => Biotinyl-5'-AMP. ATP + Biotin <=> Diphosphate + Biotinyl-5'-AMP (R01074, EC 6.3.4.15). Catalysed by BirA family transcriptional regulator, biotin operon repressor / biotin---[acetyl-CoA-carboxylase] ligase: Jann_1197.
  Biotinyl-5'-AMP => Holo-[carboxylase]. Biotinyl-5'-AMP + Apo-[carboxylase] <=> AMP + Holo-[carboxylase] (R05145, EC 6.3.4.15). Catalysed by BirA family transcriptional regulator, biotin operon repressor / biotin---[acetyl-CoA-carboxylase] ligase: Jann_1197.

[Compounds on the reference map, across all species]
L-Lysine; Urea; Biotin; 7,8-Diaminononanoate; Pimeloyl-CoA; 8-Amino-7-oxononanoate; Malonyl-[acyl-carrier protein]; Biotinyl-CoA; Dethiobiotin; Pimelate; Biocytin; Biotinyl-5'-AMP; Holo-[carboxylase]; Malonyl-[acp] methyl ester; Pimeloyl-[acyl-carrier protein]; Pimeloyl-[acyl-carrier protein] methyl ester; 3-Ketoglutaryl-[acp] methyl ester; 3-Hydroxyglutaryl-[acp] methyl ester; Enoylglutaryl-[acp] methyl ester; Glutaryl-[acp] methyl ester; 3-Ketopimeloyl-[acp] methyl ester; 3-Hydroxypimeloyl-[acp] methyl ester; Enoylpimeloyl-[acp] methyl ester; Bisnorbiotin; Tetranorbiotin; Biotin sulfoxide; Biotin sulfone; Long-chain acyl-[acyl-carrier protein]; 8-Amino-7-(carboxyamino)nonanoate

Name of this pathway: Biotin metabolism - Jannaschia sp. CCS1
KEGG pathway jan00780
Class: Metabolism > Metabolism of cofactors and vitamins

Biotin (vitamin H or vitamin B7) is the essential cofactor of biotin-dependent carboxylases, such as pyruvate carboxylase and acetyl-CoA carboxylase. Mammals cannot synthesize biotin, while in bacteria, fungi, and plants it is synthesized from pimelate thioester through different pathways. In E. coli and many organisms, pimelate thioester is derived from malonyl-ACP. The pathway starts with the methylation to malonyl-ACP methyl ester, followed by the fatty acid chain elongation cycle to form pimeloyl-ACP methyl ester, which is then demethylated to form pimeloyl-ACP. Pimeloyl-ACP is converted to biotin through the final four steps in the biotin bicyclic ring assembly, which are conserved among biotin-producing organisms. In B. subtilis, biotin is derived from pimeloyl-ACP formed by oxidative cleavage of long-chain acyl-ACPs. Some bacteria synthesize biotin from pimeloyl-CoA derived from pimelate. Biotin is covalently attached to biotin-dependent carboxylase by biotin protein ligase, also known as holocarboxylase synthase in mammals, to form an active holocarboxylase. After degradation of the biotinylated carboxylase into biocytin, it is further degraded by biotinidase to release free biotin, which is recycled in holocarboxylase synthesis. Biotin is catabolized by beta-oxidation of the valeric acid side chain or oxidation of sulfur in the heterocyclic ring.

[Related pathways]
  Fatty acid biosynthesis; Lysine degradation
